CDP-diacylglycerol biosynthesis in Sphenodon punctatus

Class: Phospholipid metabolism. Proteins placed by automatic annotation (unreviewed entries).

Sub-pathway: CDP-diacylglycerol from sn-glycerol 3-phosphate
Step 1 of 3: glycerol-3-phosphate 1-O-acyltransferase (EC 2.3.1.15). Genes: ENSSPUG00000004107.1 (A0A8D0GDZ8)
  sn-glycerol 3-phosphate + an acyl-CoA = a 1-acyl-sn-glycero-3-phosphate + CoA [RHEA:15325]
  sn-glycerol 3-phosphate + hexadecanoyl-CoA = 1-hexadecanoyl-sn-glycero-3-phosphate + CoA [RHEA:35723]
  sn-glycerol 3-phosphate + (9Z)-octadecenoyl-CoA = 1-(9Z-octadecenoyl)-sn-glycero-3-phosphate + CoA [RHEA:37199]
  (9Z,12Z)-octadecadienoyl-CoA + sn-glycerol 3-phosphate = 1-(9Z,12Z)-octadecadienoyl-sn-glycero-3-phosphate + CoA [RHEA:37203]
  dodecanoyl-CoA + sn-glycerol 3-phosphate = 1-dodecanoyl-sn-glycerol 3-phosphate + CoA [RHEA:35727]
  sn-glycerol 3-phosphate + octadecanoyl-CoA = 1-octadecanoyl-sn-glycero-3-phosphate + CoA [RHEA:37195]
  1-acyl-sn-glycero-3-phospho-(1'-sn-glycerol) + an acyl-CoA = a 1,2-diacyl-sn-glycero-3-phospho-(1'-sn-glycerol) + CoA [RHEA:33203]
Step 3 of 3: phosphatidate cytidylyltransferase (EC 2.7.7.41). Genes: ENSSPUG00000018148.1 (A0A8D0HT54)
  a 1,2-diacyl-sn-glycero-3-phosphate + CTP + H(+) = a CDP-1,2-diacyl-sn-glycerol + diphosphate [RHEA:16229]
Step 3 of 3: phosphatidate cytidylyltransferase (EC 2.7.7.41). Genes: ENSSPUG00000002728.1 (A0A8D0L2X3)
  a 1,2-diacyl-sn-glycero-3-phosphate + CTP + H(+) = a CDP-1,2-diacyl-sn-glycerol + diphosphate [RHEA:16229]
  1,2-di-(5Z,8Z,11Z,14Z)-eicosatetraenoyl-sn-glycero-3-phosphate + CTP + H(+) = 1,2-di-(5Z,8Z,11Z,14Z-eicosatetraenoyl)-sn-glycero-3-cytidine-5'-diphosphate + diphosphate [RHEA:45656]
  1,2-di-(9Z,12Z-octadecadienoyl)-sn-glycero-3-phosphate + CTP + H(+) = 1,2-di-(9Z,12Z-octadecadienoyl)-sn-glycero-3-cytidine-5'-diphosphate + diphosphate [RHEA:45672]
  1-octadecanoyl-2-(9Z-octadecenoyl)-sn-glycero-3-phosphate + CTP + H(+) = 1-octadecanoyl-2-(9Z-octadecenoyl)-sn-glycero-3-cytidine-5'-diphosphate + diphosphate [RHEA:45664]
  1-hexadecanoyl-2-(5Z,8Z,11Z,14Z-eicosatetraenoyl)-sn-glycero-3-phosphate + CTP + H(+) = 1-hexadecanoyl-2-(5Z,8Z,11Z,14Z-eicosatetraenoyl)-sn-glycero-3-cytidine-5'-diphosphate + diphosphate [RHEA:45652]
  1-octadecanoyl-2-(4Z,7Z,10Z,13Z,16Z,19Z-docosahexaenoyl)-sn-glycero-3-phosphate + CTP + H(+) = 1-octadecanoyl-2-(4Z,7Z,10Z,13Z,16Z,19Z-docosahexaenoyl)-sn-glycero-3-cytidine-5'-diphosphate + diphosphate [RHEA:45668]
  1-octadecanoyl-2-(5Z,8Z,11Z,14Z-eicosatetraenoyl)-sn-glycero-3-phosphate + CTP + H(+) = 1-octadecanoyl-2-(5Z,8Z,11Z,14Z-eicosatetraenoyl)-sn-glycero-3-cytidine-5'-diphosphate + diphosphate [RHEA:45648]
  1-octadecanoyl-2-(9Z,12Z-octadecadienoyl)-sn-glycero-3-phosphate + CTP + H(+) = 1-octadecanoyl-2-(9Z,12Z-octadecadienoyl)-sn-glycero-3-cytidine-5'-diphosphate + diphosphate [RHEA:45660]
  1,2-di-(9Z-octadecenoyl)-sn-glycero-3-phosphate + CTP + H(+) = 1,2-di-(9Z-octadecenoyl)-sn-glycero-3-cytidine-5'-diphosphate + diphosphate [RHEA:45676]
Step 3 of 3: phosphatidate cytidylyltransferase (EC 2.7.7.41). Genes: ENSSPUG00000002728.1 (A0A8D0G747)
  a 1,2-diacyl-sn-glycero-3-phosphate + CTP + H(+) = a CDP-1,2-diacyl-sn-glycerol + diphosphate [RHEA:16229]
  1,2-di-(9Z,12Z-octadecadienoyl)-sn-glycero-3-phosphate + CTP + H(+) = 1,2-di-(9Z,12Z-octadecadienoyl)-sn-glycero-3-cytidine-5'-diphosphate + diphosphate [RHEA:45672]
  1,2-di-(9Z-octadecenoyl)-sn-glycero-3-phosphate + CTP + H(+) = 1,2-di-(9Z-octadecenoyl)-sn-glycero-3-cytidine-5'-diphosphate + diphosphate [RHEA:45676]
  1-hexadecanoyl-2-(5Z,8Z,11Z,14Z-eicosatetraenoyl)-sn-glycero-3-phosphate + CTP + H(+) = 1-hexadecanoyl-2-(5Z,8Z,11Z,14Z-eicosatetraenoyl)-sn-glycero-3-cytidine-5'-diphosphate + diphosphate [RHEA:45652]
  1-octadecanoyl-2-(9Z,12Z-octadecadienoyl)-sn-glycero-3-phosphate + CTP + H(+) = 1-octadecanoyl-2-(9Z,12Z-octadecadienoyl)-sn-glycero-3-cytidine-5'-diphosphate + diphosphate [RHEA:45660]
  1-octadecanoyl-2-(4Z,7Z,10Z,13Z,16Z,19Z-docosahexaenoyl)-sn-glycero-3-phosphate + CTP + H(+) = 1-octadecanoyl-2-(4Z,7Z,10Z,13Z,16Z,19Z-docosahexaenoyl)-sn-glycero-3-cytidine-5'-diphosphate + diphosphate [RHEA:45668]
  1,2-di-(5Z,8Z,11Z,14Z)-eicosatetraenoyl-sn-glycero-3-phosphate + CTP + H(+) = 1,2-di-(5Z,8Z,11Z,14Z-eicosatetraenoyl)-sn-glycero-3-cytidine-5'-diphosphate + diphosphate [RHEA:45656]
  1-octadecanoyl-2-(9Z-octadecenoyl)-sn-glycero-3-phosphate + CTP + H(+) = 1-octadecanoyl-2-(9Z-octadecenoyl)-sn-glycero-3-cytidine-5'-diphosphate + diphosphate [RHEA:45664]
  1-octadecanoyl-2-(5Z,8Z,11Z,14Z-eicosatetraenoyl)-sn-glycero-3-phosphate + CTP + H(+) = 1-octadecanoyl-2-(5Z,8Z,11Z,14Z-eicosatetraenoyl)-sn-glycero-3-cytidine-5'-diphosphate + diphosphate [RHEA:45648]
Step 3 of 3: phosphatidate cytidylyltransferase (EC 2.7.7.41). Genes: ENSSPUG00000008381.1 (A0A8D0GSU4)
  a 1,2-diacyl-sn-glycero-3-phosphate + CTP + H(+) = a CDP-1,2-diacyl-sn-glycerol + diphosphate [RHEA:16229]
  1,2-di-(9Z-octadecenoyl)-sn-glycero-3-phosphate + CTP + H(+) = 1,2-di-(9Z-octadecenoyl)-sn-glycero-3-cytidine-5'-diphosphate + diphosphate [RHEA:45676]
  1-octadecanoyl-2-(4Z,7Z,10Z,13Z,16Z,19Z-docosahexaenoyl)-sn-glycero-3-phosphate + CTP + H(+) = 1-octadecanoyl-2-(4Z,7Z,10Z,13Z,16Z,19Z-docosahexaenoyl)-sn-glycero-3-cytidine-5'-diphosphate + diphosphate [RHEA:45668]
  1-octadecanoyl-2-(9Z,12Z-octadecadienoyl)-sn-glycero-3-phosphate + CTP + H(+) = 1-octadecanoyl-2-(9Z,12Z-octadecadienoyl)-sn-glycero-3-cytidine-5'-diphosphate + diphosphate [RHEA:45660]
  1-octadecanoyl-2-(5Z,8Z,11Z,14Z-eicosatetraenoyl)-sn-glycero-3-phosphate + CTP + H(+) = 1-octadecanoyl-2-(5Z,8Z,11Z,14Z-eicosatetraenoyl)-sn-glycero-3-cytidine-5'-diphosphate + diphosphate [RHEA:45648]
  1,2-di-(5Z,8Z,11Z,14Z)-eicosatetraenoyl-sn-glycero-3-phosphate + CTP + H(+) = 1,2-di-(5Z,8Z,11Z,14Z-eicosatetraenoyl)-sn-glycero-3-cytidine-5'-diphosphate + diphosphate [RHEA:45656]
  1,2-di-(9Z,12Z-octadecadienoyl)-sn-glycero-3-phosphate + CTP + H(+) = 1,2-di-(9Z,12Z-octadecadienoyl)-sn-glycero-3-cytidine-5'-diphosphate + diphosphate [RHEA:45672]
  1-octadecanoyl-2-(9Z-octadecenoyl)-sn-glycero-3-phosphate + CTP + H(+) = 1-octadecanoyl-2-(9Z-octadecenoyl)-sn-glycero-3-cytidine-5'-diphosphate + diphosphate [RHEA:45664]
  1-hexadecanoyl-2-(5Z,8Z,11Z,14Z-eicosatetraenoyl)-sn-glycero-3-phosphate + CTP + H(+) = 1-hexadecanoyl-2-(5Z,8Z,11Z,14Z-eicosatetraenoyl)-sn-glycero-3-cytidine-5'-diphosphate + diphosphate [RHEA:45652]

Not placed at a step:
Other members. Genes: ENSSPUG00000018148.1 (A0A8D0HFW7)
